Malonyl-CoA biosynthesis in Ignatzschineria ureiclastica

Class: Lipid metabolism. Proteins placed by automatic annotation (unreviewed entries).

Sub-pathway: malonyl-CoA from acetyl-CoA
Step 1 of 1: biotin carboxylase (EC 6.3.4.14). Genes: accC (DC083_03110, A0A2U2AFL8)
  N(6)-biotinyl-L-lysyl-[protein] + hydrogencarbonate + ATP = N(6)-carboxybiotinyl-L-lysyl-[protein] + ADP + phosphate + H(+) [RHEA:13501]
Step 1 of 1: acetyl-CoA carboxytransferase (EC 2.1.3.15). Genes: accA (DC083_05900, A0A2U2AEE4), accD (DC083_00730, A0A2U2AGH4)
  N(6)-carboxybiotinyl-L-lysyl-[protein] + acetyl-CoA = N(6)-biotinyl-L-lysyl-[protein] + malonyl-CoA [RHEA:54728]
